L-proline biosynthesis in Escherichia fergusonii ATCC 35469

Class: Amino-acid biosynthesis. Proteins placed by automatic annotation (unreviewed entries).

Sub-pathway: L-proline from L-glutamate 5-semialdehyde
Step 1 of 1: pyrroline-5-carboxylate reductase (EC 1.5.1.2). Genes: proC (EFER_2637, B7LMJ9)
  L-proline + NAD(+) = (S)-1-pyrroline-5-carboxylate + NADH + 2 H(+) [RHEA:14105]
  L-proline + NADP(+) = (S)-1-pyrroline-5-carboxylate + NADPH + 2 H(+) [RHEA:14109]
